Nicotinate and nicotinamide metabolism - Dellaglioa kimchii
KEGG pathway dki00760
Organism: Dellaglioa kimchii (Prokaryotes > Bacteria > Bacilli > Dellaglioa)
Genes are placed on KEGG's reference pathway by orthology. The organism may not use every step.
Only part of this genome's gene assignments is listed here.
Class: Metabolism > Metabolism of cofactors and vitamins

[Reactions]
Deamino-NAD+ => NAD+. ATP + Deamino-NAD+ + Ammonia <=> AMP + Diphosphate + NAD+ (R00189, EC 6.3.1.5). Catalysed by NAD+ synthase: nadE (ACE83Q_04605).
